MapMan bin: Protein modification > dephosphorylation > serine/threonine protein phosphatase superfamily > PPP Fe-Zn-dependent phosphatase families > PP2A phosphatase complexes
Species: Galdieria sulphuraria
Database: MapMan bin assignment (Mercator4 X4, Ensembl Plants 39)
Identifier: 18.10.1.1.2
Parent bin: Protein modification > dephosphorylation > serine/threonine protein phosphatase superfamily > PPP Fe-Zn-dependent phosphatase families
Child terms with annotated genes: Protein modification > dephosphorylation > serine/threonine protein phosphatase superfamily > PPP Fe-Zn-dependent phosphatase families > PP2A phosphatase complexes > A-type scaffold component (1); Protein modification > dephosphorylation > serine/threonine protein phosphatase superfamily > PPP Fe-Zn-dependent phosphatase families > PP2A phosphatase complexes > B-type regulatory component (1); Protein modification > dephosphorylation > serine/threonine protein phosphatase superfamily > PPP Fe-Zn-dependent phosphatase families > PP2A phosphatase complexes > B1-type regulatory component (1); Protein modification > dephosphorylation > serine/threonine protein phosphatase superfamily > PPP Fe-Zn-dependent phosphatase families > PP2A phosphatase complexes > B2-type regulatory component (2); Protein modification > dephosphorylation > serine/threonine protein phosphatase superfamily > PPP Fe-Zn-dependent phosphatase families > PP2A phosphatase complexes > C-type catalytic component (1)

Protein modification > dephosphorylation > serine/threonine protein phosphatase superfamily > PPP Fe-Zn-dependent phosphatase families > PP2A phosphatase complexes > A-type scaffold component (1):
Gasu_02730

Protein modification > dephosphorylation > serine/threonine protein phosphatase superfamily > PPP Fe-Zn-dependent phosphatase families > PP2A phosphatase complexes > B-type regulatory component (1):
Gasu_44100

Protein modification > dephosphorylation > serine/threonine protein phosphatase superfamily > PPP Fe-Zn-dependent phosphatase families > PP2A phosphatase complexes > B1-type regulatory component (1):
- Gasu_27210 (protein phosphatase 2 (formerly 2A), regulatory subunit B')

Protein modification > dephosphorylation > serine/threonine protein phosphatase superfamily > PPP Fe-Zn-dependent phosphatase families > PP2A phosphatase complexes > B2-type regulatory component (2):
- Gasu_51600 (protein phosphatase 2 (formerly 2A), regulatory subunit B'')
- Gasu_59320 (protein phosphatase 2 (formerly 2A), regulatory subunit B'')

Protein modification > dephosphorylation > serine/threonine protein phosphatase superfamily > PPP Fe-Zn-dependent phosphatase families > PP2A phosphatase complexes > C-type catalytic component (1):
Gasu_32010
